Organism: Candidatus Kryptobacter tengchongensis. Proteins placed by automatic annotation (unreviewed entries).

Sub-pathway: iminoaspartate from L-aspartate (oxidase route)
Step 1 of 1: L-aspartate oxidase (EC 1.4.3.16). Genes: JGI24_00745 (A0A656D540)
  L-aspartate + O2 = iminosuccinate + H2O2 [RHEA:25876]

Sub-pathway: nicotinate D-ribonucleotide from nicotinate
Step 1 of 1: nicotinate phosphoribosyltransferase (EC 6.3.4.21). Genes: JGI24_01598 (A0A656DFP4)
  5-phospho-alpha-D-ribose 1-diphosphate + nicotinate + ATP + H2O = nicotinate beta-D-ribonucleotide + ADP + phosphate + diphosphate [RHEA:36163]

Sub-pathway: quinolinate from iminoaspartate
Step 1 of 1: quinolinate synthase (EC 2.5.1.72). Genes: nadA (JGI24_00318, A0A656D584)
  iminosuccinate + dihydroxyacetone phosphate = quinolinate + phosphate + 2 H2O + H(+) [RHEA:25888]

Sub-pathway: nicotinate D-ribonucleotide from quinolinate
Step 1 of 1: nicotinate-nucleotide diphosphorylase (carboxylating) (EC 2.4.2.19). Genes: JGI24_00743 (A0A656D554)
  nicotinate beta-D-ribonucleotide + CO2 + diphosphate = quinolinate + 5-phospho-alpha-D-ribose 1-diphosphate + 2 H(+) [RHEA:12733]

Sub-pathway: deamido-NAD(+) from nicotinate D-ribonucleotide
Step 1 of 1: nicotinate-nucleotide adenylyltransferase (EC 2.7.7.18). Genes: nadD (JGI24_01133, A0A656D7Z9)
  nicotinate beta-D-ribonucleotide + ATP + H(+) = deamido-NAD(+) + diphosphate [RHEA:22860]

Sub-pathway: NAD(+) from deamido-NAD(+) (ammonia route)
Step 1 of 1: NAD(+) synthase (EC 6.3.1.5). Genes: nadE (JGI24_01442, A0A656CYX0)
  deamido-NAD(+) + NH4(+) + ATP = AMP + diphosphate + NAD(+) + H(+) [RHEA:21188]

Pathway: NAD(+) biosynthesis (cofactor biosynthesis) in Candidatus Kryptobacter tengchongensis.
